One subsystem of 16bestgem Chordaria linearis, a genome-scale metabolic model of Chordaria linearis: 4 reactions and 4 genes.

reaction | equation | compartment | EC | gene rule | PMID
2-Methyl-3-phytyl-1,4-naphthoquinone:oxidized-dithiothreitol | vitamin K 2,3-epoxide + a protein with reduced L-cysteine residues -> phylloquinone + H2O + a protein with a disulfide bond | cytosol | - | C_linearis_contig22_5718_1 | -
RXN-19671 | NAD(P)H + phylloquinone + H+ -> NAD(P)+ + phylloquinol | cytosol | - | (C_linearis_contig29_7371_1) or (C_linearis_contig68_14127_1) | -
gamma-glutamyl carboxylase | CO2 + a [protein]-α-L-glutamate + phylloquinol + dioxygen -> a [protein] 4-carboxy-L-glutamate + vitamin K 2,3-epoxide + H+ + H2O | cytosol | - | C_linearis_contig30_8098_1 | -
RXN-19672 | phylloquinone + a protein with reduced L-cysteine residues -> phylloquinol + a protein with a disulfide bond | cytosol | - | C_linearis_contig22_5718_1 | -

Subsystem: vitamin K-epoxide cycle